Organism: Parasedimentitalea marina. Proteins placed by automatic annotation (unreviewed entries).

Member: carnitine 3-dehydrogenase (EC 1.1.1.108). Genes: EBB79_05585 (A0A3T0N065)
  carnitine + NAD(+) = 3-dehydrocarnitine + NADH + H(+) [RHEA:19265]

Pathway: carnitine metabolism (amine and polyamine metabolism) in Parasedimentitalea marina.
